Phospholipid metabolism in Lactobacillus helveticus DPC 4571

Class: Lipid metabolism. Proteins placed by automatic annotation (unreviewed entries).

Member: acyl phosphate:glycerol-3-phosphate acyltransferase (EC 2.3.1.275). Genes: plsY (lhv_1231, A8YVG7), plsY (lhv_0205, A8YX27)
  an acyl phosphate + sn-glycerol 3-phosphate = a 1-acyl-sn-glycero-3-phosphate + phosphate [RHEA:34075]
